Organism: Methylobacterium mesophilicum SR1.6/6. Proteins placed by automatic annotation (unreviewed entries).

Sub-pathway: L-serine from 3-phospho-D-glycerate
Step 1 of 3: phosphoglycerate dehydrogenase (EC 1.1.1.95); 2-oxoglutarate reductase (EC 1.1.1.399). Genes: serA (MMSR116_00420, A0A6B9F8P4)
  (2R)-3-phosphoglycerate + NAD(+) = 3-phosphooxypyruvate + NADH + H(+) [RHEA:12641]
  (R)-2-hydroxyglutarate + NAD(+) = 2-oxoglutarate + NADH + H(+) [RHEA:49612]
Step 2 of 3: phosphoserine transaminase (EC 2.6.1.52). Genes: MMSR116_04015 (A0A6B9FCX5)
  O-phospho-L-serine + 2-oxoglutarate = 3-phosphooxypyruvate + L-glutamate [RHEA:14329]
Step 3 of 3: phosphoserine phosphatase (EC 3.1.3.3). Genes: serB (MMSR116_09670, A0A6B9FJG1)
  O-phospho-L-serine + H2O = L-serine + phosphate [RHEA:21208]
  O-phospho-D-serine + H2O = D-serine + phosphate [RHEA:24873]

Pathway: L-serine biosynthesis (amino-acid biosynthesis) in Methylobacterium mesophilicum SR1.6/6.
